Clusters of the STRING functional association network
Organism: Psychrobacter pasteurii
Each line gives the genes, then the name.

SJM36302.1 (Hypothetical protein); SJM36317.1 (Alpha/beta hydrolase family protein); SJM36688.1 (Hypothetical protein); SJM36860.1 (Alpha/beta hydrolase family protein); hsrA (Putative transport protein HsrA); SJM37011.1 (Hypothetical protein); SJM37381.1 (MAPEG family protein); SJM37382.1 (Hypothetical protein); SJM38157.1 (Hypothetical protein); SJM38186.1 (Hypothetical protein); SJM38422.1 (Hypothetical protein); SJM38423.1 (Hypothetical protein) -> Mixed, incl. Domain of unknown function DUF2147, and 2-hydroxy-palmitic acid dioxygenase Mpo1-like
SJM36317.1 (Alpha/beta hydrolase family protein); SJM36688.1 (Hypothetical protein); SJM36860.1 (Alpha/beta hydrolase family protein); SJM37011.1 (Hypothetical protein); SJM37381.1 (MAPEG family protein); SJM37382.1 (Hypothetical protein) -> 2-hydroxy-palmitic acid dioxygenase Mpo1-like, and Uncharacterised conserved protein UCP037442, alpha/beta hydrolase, RSp0795
SJM36302.1 (Hypothetical protein); hsrA (Putative transport protein HsrA); SJM38157.1 (Hypothetical protein); SJM38186.1 (Hypothetical protein); SJM38422.1 (Hypothetical protein); SJM38423.1 (Hypothetical protein) -> Domain of unknown function DUF2147, and Sugar (and other) transporter
wax-dgaT_1 (O-acyltransferase WSD); wax-dgaT_2 (O-acyltransferase WSD); sadH (Putative oxidoreductase SadH); SJM37074.1 (Putative oxidoreductase); SJM37075.1 (Histidine phosphatase superfamily (branch 1)); SJM37076.1 (Phosphotransferase enzyme family protein); acrC_2 (Acryloyl-CoA reductase (NADH)); alkB (Alkane 1-monooxygenase); SJM37342.1 (PGAP1-like protein); SJM37513.1 (Hypothetical protein); SJM38282.1 (MaoC like domain protein); fabG_5 (3-oxoacyl-[acyl-carrier-protein] reductase FabG); acr1 (Fatty acyl-CoA reductase) -> Mixed, incl. KR domain, and O-acyltransferase WSD1-like
iclR_1 (Acetate operon repressor); pcaR (Pca regulon regulatory protein); iclR_2 (Acetate operon repressor); iclR_3 (Acetate operon repressor); mtfA (Protein MtfA); nphR (Transcriptional activator NphR); apc3 (Acetophenone carboxylase gamma subunit); apc4 (Acetophenone carboxylase delta subunit); mntH (Divalent metal cation transporter MntH); SJM37000.1 (LamB/YcsF family protein); kipA (KipI antagonist); kipI (Kinase A inhibitor); SJM37262.1 (Hypothetical protein); siaP (Sialic acid-binding periplasmic protein SiaP precursor); SJM37269.1 (Tripartite ATP-independent periplasmic transporters, DctQ component); siaT_1 (Sialic acid TRAP transporter permease protein SiaT); SJM37271.1 (Putative transposase DNA-binding domain protein); SJM37272.1 (5'-nucleotidase); SJM37273.1 (Rhomboid family protein); yijE (Putative inner membrane transporter yiJE); SJM37713.1 (Alkanesulfonate transporter substrate-binding subunit); SJM37714.1 (Hypothetical protein); siaT_2 (Sialic acid TRAP transporter permease protein SiaT); dctP (C4-dicarboxylate-binding periplasmic protein precursor); yvoA (HTH-type transcriptional repressor YvoA); SJM37981.1 (Dicarboxylate carrier protein MatC N-terminus); SJM37982.1 (Tripartite tricarboxylate transporter family receptor); SJM37983.1 (Tripartite tricarboxylate transporter TctB family protein); SJM37984.1 (Tripartite tricarboxylate transporter TctA family protein); rhtA (Threonine/homoserine exporter RhtA); araC (Arabinose operon regulatory protein); SJM38505.1 (Putative acetyltransferase) -> Mostly uncharacterized, incl. Bacterial transcriptional regulator, and Oxoprolinase family
siaP (Sialic acid-binding periplasmic protein SiaP precursor); SJM37269.1 (Tripartite ATP-independent periplasmic transporters, DctQ component); siaT_1 (Sialic acid TRAP transporter permease protein SiaT); SJM37271.1 (Putative transposase DNA-binding domain protein); SJM37272.1 (5'-nucleotidase); SJM37273.1 (Rhomboid family protein); yijE (Putative inner membrane transporter yiJE); SJM37713.1 (Alkanesulfonate transporter substrate-binding subunit); SJM37714.1 (Hypothetical protein); siaT_2 (Sialic acid TRAP transporter permease protein SiaT); dctP (C4-dicarboxylate-binding periplasmic protein precursor); yvoA (HTH-type transcriptional repressor YvoA); SJM37981.1 (Dicarboxylate carrier protein MatC N-terminus); SJM37982.1 (Tripartite tricarboxylate transporter family receptor); SJM37983.1 (Tripartite tricarboxylate transporter TctB family protein); SJM37984.1 (Tripartite tricarboxylate transporter TctA family protein); rhtA (Threonine/homoserine exporter RhtA) -> Mixed, incl. TRAP transporter solute receptor DctP, and TRAP C4-dicarboxylate transport system permease DctM subunit
siaP (Sialic acid-binding periplasmic protein SiaP precursor); SJM37269.1 (Tripartite ATP-independent periplasmic transporters, DctQ component); siaT_1 (Sialic acid TRAP transporter permease protein SiaT); SJM37713.1 (Alkanesulfonate transporter substrate-binding subunit); SJM37714.1 (Hypothetical protein); siaT_2 (Sialic acid TRAP transporter permease protein SiaT); dctP (C4-dicarboxylate-binding periplasmic protein precursor); yvoA (HTH-type transcriptional repressor YvoA); SJM37981.1 (Dicarboxylate carrier protein MatC N-terminus); SJM37982.1 (Tripartite tricarboxylate transporter family receptor); SJM37983.1 (Tripartite tricarboxylate transporter TctB family protein); SJM37984.1 (Tripartite tricarboxylate transporter TctA family protein) -> Mixed, incl. TRAP transporter solute receptor DctP, and TRAP C4-dicarboxylate transport system permease DctM subunit
siaP (Sialic acid-binding periplasmic protein SiaP precursor); SJM37269.1 (Tripartite ATP-independent periplasmic transporters, DctQ component); siaT_1 (Sialic acid TRAP transporter permease protein SiaT); SJM37713.1 (Alkanesulfonate transporter substrate-binding subunit); SJM37714.1 (Hypothetical protein); siaT_2 (Sialic acid TRAP transporter permease protein SiaT); dctP (C4-dicarboxylate-binding periplasmic protein precursor) -> Mixed, incl. TRAP transporter solute receptor DctP, and TRAP C4-dicarboxylate transport system permease DctM subunit
yvoA (HTH-type transcriptional repressor YvoA); SJM37981.1 (Dicarboxylate carrier protein MatC N-terminus); SJM37982.1 (Tripartite tricarboxylate transporter family receptor); SJM37983.1 (Tripartite tricarboxylate transporter TctB family protein); SJM37984.1 (Tripartite tricarboxylate transporter TctA family protein) -> Mixed, incl. Transcription regulator HTH, GntR, and Receptor
wax-dgaT_1 (O-acyltransferase WSD); wax-dgaT_2 (O-acyltransferase WSD); SJM37342.1 (PGAP1-like protein); SJM37513.1 (Hypothetical protein); acr1 (Fatty acyl-CoA reductase) -> O-acyltransferase WSD1-like, and GPI inositol-deacylase PGAP1-like
iclR_1 (Acetate operon repressor); pcaR (Pca regulon regulatory protein); iclR_2 (Acetate operon repressor); iclR_3 (Acetate operon repressor); mtfA (Protein MtfA); nphR (Transcriptional activator NphR); apc3 (Acetophenone carboxylase gamma subunit); apc4 (Acetophenone carboxylase delta subunit); mntH (Divalent metal cation transporter MntH); SJM37000.1 (LamB/YcsF family protein); kipA (KipI antagonist); kipI (Kinase A inhibitor); SJM37262.1 (Hypothetical protein); araC (Arabinose operon regulatory protein); SJM38505.1 (Putative acetyltransferase) -> Mixed, incl. Bacterial transcriptional regulator, and Oxoprolinase family
mntH (Divalent metal cation transporter MntH); SJM37000.1 (LamB/YcsF family protein); kipA (KipI antagonist); kipI (Kinase A inhibitor); SJM37262.1 (Hypothetical protein) -> Cyclophilin-like domain superfamily, and Glycoside hydrolase/deacetylase, beta/alpha-barrel
mtfA (Protein MtfA); nphR (Transcriptional activator NphR); apc3 (Acetophenone carboxylase gamma subunit); apc4 (Acetophenone carboxylase delta subunit); araC (Arabinose operon regulatory protein); SJM38505.1 (Putative acetyltransferase) -> Oxoprolinase family, and DNA binding HTH domain, AraC-type
SJM36190.1 (Hypothetical protein); SJM36191.1 (Competence protein A); SJM36209.1 (Hypothetical protein); dsbB (Disulfide bond formation protein B); lspA_1 (Lipoprotein signal peptidase); pilT (Twitching mobility protein); comEA (ComE operon protein 1); SJM36542.1 (Hypothetical protein); SJM36543.1 (VWA domain containing CoxE-like protein); ftsH_1 (ATP-dependent zinc metalloprotease FtsH); SJM36545.1 (Hypothetical protein); ycgL (Protein YcgL); SJM36555.1 (Nucleoid-associated protein); SJM36757.1 (Hypothetical protein); SJM36759.1 (Hypothetical protein); SJM36760.1 (Putative phospholipase A1 precursor); SJM36761.1 (DNA utilization protein GntX); SJM36762.1 (Hypothetical protein); SJM36763.1 (Hypothetical protein); SJM36764.1 (Hypothetical protein); epsE (Type II secretion system protein E); epsF_1 (Type II secretion system protein F); outO (Type 4 prepilin-like proteins leader peptide-processing enzyme); SJM37062.1 (LysM domain/BON superfamily protein); SJM37278.1 (glmZ(sRNA)-inactivating NTPase); SJM37338.1 (Hypothetical protein); mntP (Putative manganese efflux pump MntP); SJM37737.1 (Hypothetical protein) -> Mixed, incl. Pilus organization, and Protein transport across the cell outer membrane
SJM36190.1 (Hypothetical protein); SJM36191.1 (Competence protein A); SJM36209.1 (Hypothetical protein); pilT (Twitching mobility protein); comEA (ComE operon protein 1); SJM36757.1 (Hypothetical protein); SJM36759.1 (Hypothetical protein); SJM36760.1 (Putative phospholipase A1 precursor); SJM36761.1 (DNA utilization protein GntX); SJM36762.1 (Hypothetical protein); SJM36763.1 (Hypothetical protein); SJM36764.1 (Hypothetical protein); epsE (Type II secretion system protein E); epsF_1 (Type II secretion system protein F); outO (Type 4 prepilin-like proteins leader peptide-processing enzyme); SJM37062.1 (LysM domain/BON superfamily protein); SJM37278.1 (glmZ(sRNA)-inactivating NTPase); SJM37338.1 (Hypothetical protein); SJM37737.1 (Hypothetical protein) -> Mixed, incl. Pilus organization, and Protein transport across the cell outer membrane
SJM36759.1 (Hypothetical protein); SJM36760.1 (Putative phospholipase A1 precursor); SJM36761.1 (DNA utilization protein GntX); SJM36762.1 (Hypothetical protein); SJM36763.1 (Hypothetical protein); SJM36764.1 (Hypothetical protein); SJM37338.1 (Hypothetical protein) -> Mixed, incl. Pilus assembly, and Phospholipase activity
SJM36190.1 (Hypothetical protein); SJM36191.1 (Competence protein A); pilT (Twitching mobility protein); epsE (Type II secretion system protein E); epsF_1 (Type II secretion system protein F); outO (Type 4 prepilin-like proteins leader peptide-processing enzyme) -> Type IV pilus, and Type II protein secretion system complex
dsbB (Disulfide bond formation protein B); SJM36542.1 (Hypothetical protein); SJM36543.1 (VWA domain containing CoxE-like protein); ftsH_1 (ATP-dependent zinc metalloprotease FtsH); SJM36545.1 (Hypothetical protein); ycgL (Protein YcgL) -> Mixed, incl. ATPase, AAA-type, core, and Starch and sucrose metabolism
rarA (Replication-associated recombination protein A); SJM37397.1 (Hypothetical protein); SJM37398.1 (Hypothetical protein); nat (Arylamine N-acetyltransferase); SJM37400.1 (Hypothetical protein); ymdB (O-acetyl-ADP-ribose deacetylase) -> Mixed, incl. Macro domain-like, and Carbohydrate transport
glnD (Bifunctional uridylyltransferase/uridylyl-removing enzyme); barA (Signal transduction histidine-protein kinase BarA); cusS (Sensor kinase CusS); cusR (Transcriptional regulatory protein CusR); glnL (Nitrogen regulation protein NR(II)); glnG (Nitrogen regulation protein NR(I)); SJM36257.1 (Hypothetical protein); stkP (Serine/threonine-protein kinase StkP); SJM36259.1 (Hypothetical protein); SJM36278.1 (DegV domain-containing protein); ompR_1 (Transcriptional regulatory protein OmpR); cpxA (Sensor protein CpxA); narL (Nitrate/nitrite response regulator protein NarL); narX (Nitrate/nitrite sensor protein NarX); SJM36423.1 (Hypothetical protein); SJM36424.1 (Hypothetical protein); frzE (Gliding motility regulatory protein); ctpL (Methyl-accepting chemotaxis protein CtpL); cheW (Chemotaxis protein CheW); divK (Polar-differentiation response regulator DivK); phoP (Alkaline phosphatase synthesis transcriptional regulatory protein PhoP); yycF (Transcriptional regulatory protein YycF); qseC (Sensor protein QseC); SJM36876.1 (Hypothetical protein); SJM36877.1 (KWG Leptospira); SJM36878.1 (Hypothetical protein); SJM36879.1 (KWG Leptospira); amtB (Ammonia channel precursor); glnB (Nitrogen regulatory protein P-II); SJM36987.1 (PspC domain protein); rpoN (RNA polymerase sigma-54 factor); ompR_2 (Transcriptional regulatory protein OmpR); dtd (D-tyrosyl-tRNA(Tyr) deacylase); phoB (Phosphate regulon transcriptional regulatory protein PhoB); phoR (Phosphate regulon sensor protein PhoR); rstA (Transcriptional regulatory protein RstA); creB (Transcriptional regulatory protein CreB); creC (Sensor protein CreC); rstB (Sensor protein RstB); envZ (Osmolarity sensor protein EnvZ); uvrY (Response regulator UvrY); glnE (Glutamate-ammonia-ligase adenylyltransferase); repE_4 (Replication initiation protein); smc_3 (Chromosome partition protein Smc); SJM38394.1 (Hypothetical protein); SJM38476.1 (FHA domain protein) -> Mixed, incl. Phosphorelay signal transduction system, and GlnD PII-uridylyltransferase
glnD (Bifunctional uridylyltransferase/uridylyl-removing enzyme); barA (Signal transduction histidine-protein kinase BarA); cusS (Sensor kinase CusS); cusR (Transcriptional regulatory protein CusR); glnL (Nitrogen regulation protein NR(II)); glnG (Nitrogen regulation protein NR(I)); SJM36257.1 (Hypothetical protein); stkP (Serine/threonine-protein kinase StkP); SJM36259.1 (Hypothetical protein); ompR_1 (Transcriptional regulatory protein OmpR); cpxA (Sensor protein CpxA); narL (Nitrate/nitrite response regulator protein NarL); narX (Nitrate/nitrite sensor protein NarX); SJM36423.1 (Hypothetical protein); SJM36424.1 (Hypothetical protein); frzE (Gliding motility regulatory protein); ctpL (Methyl-accepting chemotaxis protein CtpL); cheW (Chemotaxis protein CheW); divK (Polar-differentiation response regulator DivK); phoP (Alkaline phosphatase synthesis transcriptional regulatory protein PhoP); yycF (Transcriptional regulatory protein YycF); qseC (Sensor protein QseC); SJM36876.1 (Hypothetical protein); SJM36877.1 (KWG Leptospira); SJM36878.1 (Hypothetical protein); SJM36879.1 (KWG Leptospira); amtB (Ammonia channel precursor); glnB (Nitrogen regulatory protein P-II); SJM36987.1 (PspC domain protein); rpoN (RNA polymerase sigma-54 factor); ompR_2 (Transcriptional regulatory protein OmpR); phoB (Phosphate regulon transcriptional regulatory protein PhoB); phoR (Phosphate regulon sensor protein PhoR); rstA (Transcriptional regulatory protein RstA); creB (Transcriptional regulatory protein CreB); creC (Sensor protein CreC); rstB (Sensor protein RstB); envZ (Osmolarity sensor protein EnvZ); uvrY (Response regulator UvrY); glnE (Glutamate-ammonia-ligase adenylyltransferase); SJM38476.1 (FHA domain protein) -> Phosphorelay signal transduction system, and GlnD PII-uridylyltransferase
glnD (Bifunctional uridylyltransferase/uridylyl-removing enzyme); barA (Signal transduction histidine-protein kinase BarA); cusS (Sensor kinase CusS); cusR (Transcriptional regulatory protein CusR); glnL (Nitrogen regulation protein NR(II)); glnG (Nitrogen regulation protein NR(I)); ompR_1 (Transcriptional regulatory protein OmpR); cpxA (Sensor protein CpxA); narL (Nitrate/nitrite response regulator protein NarL); narX (Nitrate/nitrite sensor protein NarX); SJM36423.1 (Hypothetical protein); SJM36424.1 (Hypothetical protein); frzE (Gliding motility regulatory protein); ctpL (Methyl-accepting chemotaxis protein CtpL); cheW (Chemotaxis protein CheW); divK (Polar-differentiation response regulator DivK); phoP (Alkaline phosphatase synthesis transcriptional regulatory protein PhoP); yycF (Transcriptional regulatory protein YycF); qseC (Sensor protein QseC); amtB (Ammonia channel precursor); glnB (Nitrogen regulatory protein P-II); rpoN (RNA polymerase sigma-54 factor); ompR_2 (Transcriptional regulatory protein OmpR); phoB (Phosphate regulon transcriptional regulatory protein PhoB); phoR (Phosphate regulon sensor protein PhoR); rstA (Transcriptional regulatory protein RstA); creB (Transcriptional regulatory protein CreB); creC (Sensor protein CreC); rstB (Sensor protein RstB); envZ (Osmolarity sensor protein EnvZ); uvrY (Response regulator UvrY); glnE (Glutamate-ammonia-ligase adenylyltransferase) -> Phosphorelay signal transduction system, and GlnD PII-uridylyltransferase
barA (Signal transduction histidine-protein kinase BarA); cusS (Sensor kinase CusS); cusR (Transcriptional regulatory protein CusR); ompR_1 (Transcriptional regulatory protein OmpR); cpxA (Sensor protein CpxA); SJM36423.1 (Hypothetical protein); SJM36424.1 (Hypothetical protein); frzE (Gliding motility regulatory protein); ctpL (Methyl-accepting chemotaxis protein CtpL); cheW (Chemotaxis protein CheW); divK (Polar-differentiation response regulator DivK); phoP (Alkaline phosphatase synthesis transcriptional regulatory protein PhoP); yycF (Transcriptional regulatory protein YycF); qseC (Sensor protein QseC); ompR_2 (Transcriptional regulatory protein OmpR); phoB (Phosphate regulon transcriptional regulatory protein PhoB); phoR (Phosphate regulon sensor protein PhoR); rstA (Transcriptional regulatory protein RstA); creB (Transcriptional regulatory protein CreB); creC (Sensor protein CreC); rstB (Sensor protein RstB); envZ (Osmolarity sensor protein EnvZ); uvrY (Response regulator UvrY) -> Phosphorelay signal transduction system
barA (Signal transduction histidine-protein kinase BarA); cusS (Sensor kinase CusS); cusR (Transcriptional regulatory protein CusR); ompR_1 (Transcriptional regulatory protein OmpR); cpxA (Sensor protein CpxA); yycF (Transcriptional regulatory protein YycF); qseC (Sensor protein QseC); ompR_2 (Transcriptional regulatory protein OmpR); phoB (Phosphate regulon transcriptional regulatory protein PhoB); phoR (Phosphate regulon sensor protein PhoR); rstA (Transcriptional regulatory protein RstA); rstB (Sensor protein RstB); envZ (Osmolarity sensor protein EnvZ); uvrY (Response regulator UvrY) -> Two-component regulatory system, and PAS domain
barA (Signal transduction histidine-protein kinase BarA); phoB (Phosphate regulon transcriptional regulatory protein PhoB); phoR (Phosphate regulon sensor protein PhoR); rstA (Transcriptional regulatory protein RstA); rstB (Sensor protein RstB); uvrY (Response regulator UvrY) -> Signal transduction histidine kinase-related protein, C-terminal, and Transcriptional regulatory protein WalR-like
frzE (Gliding motility regulatory protein); ctpL (Methyl-accepting chemotaxis protein CtpL); cheW (Chemotaxis protein CheW); divK (Polar-differentiation response regulator DivK); phoP (Alkaline phosphatase synthesis transcriptional regulatory protein PhoP) -> Taxis, and cheY-homologous receiver domain
glnD (Bifunctional uridylyltransferase/uridylyl-removing enzyme); glnL (Nitrogen regulation protein NR(II)); glnG (Nitrogen regulation protein NR(I)); amtB (Ammonia channel precursor); glnB (Nitrogen regulatory protein P-II); rpoN (RNA polymerase sigma-54 factor); glnE (Glutamate-ammonia-ligase adenylyltransferase) -> Mixed, incl. GlnD PII-uridylyltransferase, and PAS domain
stkP (Serine/threonine-protein kinase StkP); SJM36877.1 (KWG Leptospira); SJM36878.1 (Hypothetical protein); SJM36879.1 (KWG Leptospira); SJM38476.1 (FHA domain protein) -> WG containing repeat, and Protein kinase domain
SJM36278.1 (DegV domain-containing protein); dtd (D-tyrosyl-tRNA(Tyr) deacylase); repE_4 (Replication initiation protein); smc_3 (Chromosome partition protein Smc); SJM38394.1 (Hypothetical protein) -> Mixed, incl. Sister chromatid cohesion, and Lipid-binding
leuE_1 (Leucine efflux protein); gcvA (Glycine cleavage system transcriptional activator); oxyR (Hydrogen peroxide-inducible genes activator); cynR_1 (HTH-type transcriptional regulator CynR); benM (HTH-type transcriptional regulator BenM); yhbU (Putative protease YhbU precursor); SJM36844.1 (Hypothetical protein); cmpR (HTH-type transcriptional activator CmpR); dmlR_1 (HTH-type transcriptional regulator DmlR); cysL (HTH-type transcriptional regulator CysL); cbl (HTH-type transcriptional regulator cbl); dmlR_2 (HTH-type transcriptional regulator DmlR); SJM38180.1 (Bacterial Transmembrane Pair family protein); allS (HTH-type transcriptional activator AllS); loiP_2 (Metalloprotease LoiP precursor); dmlR_3 (HTH-type transcriptional regulator DmlR); SJM38415.1 (Putative regulator of ribonuclease activity) -> LysR, substrate-binding, and Chlorhexidine efflux transporter
gcvA (Glycine cleavage system transcriptional activator); oxyR (Hydrogen peroxide-inducible genes activator); cynR_1 (HTH-type transcriptional regulator CynR); benM (HTH-type transcriptional regulator BenM); yhbU (Putative protease YhbU precursor); SJM36844.1 (Hypothetical protein); cmpR (HTH-type transcriptional activator CmpR); dmlR_1 (HTH-type transcriptional regulator DmlR); cysL (HTH-type transcriptional regulator CysL); cbl (HTH-type transcriptional regulator cbl); dmlR_2 (HTH-type transcriptional regulator DmlR); dmlR_3 (HTH-type transcriptional regulator DmlR) -> LysR, substrate-binding
gcvA (Glycine cleavage system transcriptional activator); oxyR (Hydrogen peroxide-inducible genes activator); benM (HTH-type transcriptional regulator BenM); cbl (HTH-type transcriptional regulator cbl); dmlR_2 (HTH-type transcriptional regulator DmlR); dmlR_3 (HTH-type transcriptional regulator DmlR) -> LysR substrate binding domain
hupB (DNA-binding protein HRm); repE_1 (Replication initiation protein); cspE (Cold shock-like protein CspE); SJM36441.1 (Universal stress protein UspE); yrbG (Inner membrane protein YrbG); SJM37356.1 (Hypothetical protein); ihfA (Integration host factor subunit alpha); SJM37428.1 (Hypothetical protein); kefC (Glutathione-regulated potassium-efflux system protein KefC); hfq (RNA-binding protein Hfq); cspV (Cold shock protein CspV); SJM37579.1 (Hypothetical protein); nhaP2_2 (K(+)/H(+) antiporter NhaP2); csrA (Carbon storage regulator); hup (DNA-binding protein HU); SJM37953.1 (Hypothetical protein); tlyC (Hemolysin C); ihfB (Integration host factor subunit beta); yocK (General stress protein 16O); SJM38236.1 (Hypothetical protein); SJM38418.1 (Toxic anion resistance protein (TelA)) -> Mixed, incl. Histone-like DNA-binding protein, and Cold shock, CspA
hupB (DNA-binding protein HRm); repE_1 (Replication initiation protein); cspE (Cold shock-like protein CspE); SJM36441.1 (Universal stress protein UspE); ihfA (Integration host factor subunit alpha); kefC (Glutathione-regulated potassium-efflux system protein KefC); hfq (RNA-binding protein Hfq); cspV (Cold shock protein CspV); SJM37579.1 (Hypothetical protein); csrA (Carbon storage regulator); hup (DNA-binding protein HU); ihfB (Integration host factor subunit beta) -> Mixed, incl. Histone-like DNA-binding protein, and Cold shock, CspA
ihfA (Integration host factor subunit alpha); kefC (Glutathione-regulated potassium-efflux system protein KefC); hfq (RNA-binding protein Hfq); csrA (Carbon storage regulator); hup (DNA-binding protein HU); ihfB (Integration host factor subunit beta) -> Histone-like DNA-binding protein, and Activator
yrbG (Inner membrane protein YrbG); SJM37356.1 (Hypothetical protein); nhaP2_2 (K(+)/H(+) antiporter NhaP2); SJM37953.1 (Hypothetical protein); tlyC (Hemolysin C) -> Mixed, incl. CNNM, transmembrane domain, and NTF2-like domain superfamily
modA (Molybdate-binding periplasmic protein precursor); cysW_1 (Sulfate transport system permease protein CysW); moaE (Molybdopterin synthase catalytic subunit); moaD (Molybdopterin synthase sulfur carrier subunit); moaC (Cyclic pyranopterin monophosphate synthase accessory protein); mobA_1 (Molybdenum cofactor guanylyltransferase); moaB (Molybdenum cofactor biosynthesis protein B); moaA (Cyclic pyranopterin monophosphate synthase); moeA (Molybdopterin molybdenumtransferase); SJM36376.1 (Nitronate monooxygenase); nasA (Nitrate transporter); narK (Nitrate/nitrite transporter NarK); narG (Respiratory nitrate reductase 1 alpha chain); narH (Respiratory nitrate reductase 1 beta chain); narW (Putative nitrate reductase molybdenum cofactor assembly chaperone NarW); narI (Respiratory nitrate reductase 1 gamma chain); hmp (Flavohemoprotein); ppiC_1 (Peptidyl-prolyl cis-trans isomerase C); potA_1 (Spermidine/putrescine import ATP-binding protein PotA); cysW_2 (Sulfate transport system permease protein CysW); cysA (Sulfate/thiosulfate import ATP-binding protein CysA); cysW_3 (Sulfate transport system permease protein CysW); cysT (Sulfate transport system permease protein CysT); sbp_1 (Sulfate-binding protein precursor); sbp_2 (Sulfate-binding protein precursor); sat (Sulfate adenylyltransferase); sir (Sulfite reductase [ferredoxin]); SJM36885.1 (Hypothetical protein); cysH (Phosphoadenosine phosphosulfate reductase); cysG (Siroheme synthase); SJM36971.1 (Hypothetical protein); rubB (Rubredoxin-NAD(+) reductase); rubA (Rubredoxin); fadH (2,4-dienoyl-CoA reductase [NADPH]); SJM37405.1 (6-N-hydroxylaminopurine resistance protein); SJM37445.1 (Putative binding protein component of ABC iron transporter precursor); SJM37446.1 (Putative binding protein component of ABC iron transporter precursor); potA_2 (Spermidine/putrescine import ATP-binding protein PotA); potB (Spermidine/putrescine transport system permease protein PotB); ydcV (Inner membrane ABC transporter permease protein YdcV); potD_1 (Spermidine/putrescine-binding periplasmic protein precursor); SJM38002.1 (NnrS protein); SJM38003.1 (Hypothetical protein); moeB (Molybdopterin-synthase adenylyltransferase); potD_2 (Spermidine/putrescine-binding periplasmic protein precursor) -> Mixed, incl. Prosthetic group metabolic process, and Inorganic anion transport
